# Virion - Herpesvirus - Eriocheir sinensis (Chinese mitten crab)
KEGG pathway esn03266
Organism: Eriocheir sinensis (Chinese mitten crab) (Eukaryotes > Animals > other Arthropods > Crustaceans)
Derived from the reference map by orthology, which does not show that the pathway is active here.
Class: Genetic Information Processing > Information processing in viruses

Genes
- 126990496: insulin-degrading enzyme-like isoform X1 [K01408; EC 3.4.24.56]
- 127005405: insulin-degrading enzyme-like isoform X1 [K01408; EC 3.4.24.56]
- Lerp (126982461): cation-independent mannose-6-phosphate receptor-like [K06564]
